FAD biosynthesis in Pseudomonas baltica

Class: Cofactor biosynthesis. Proteins placed by automatic annotation (unreviewed entries).

Sub-pathway: FAD from FMN
Step 1 of 1: FAD synthase (EC 2.7.7.2); riboflavin kinase (EC 2.7.1.26). Genes: ribF (H7993_18000, A0A7X1KVA2)
  FMN + ATP + H(+) = FAD + diphosphate [RHEA:17237]
  riboflavin + ATP = FMN + ADP + H(+) [RHEA:14357]
